MapMan bin: Solute transport > carrier-mediated transport > MFS superfamily > sugar transporter (SUT/SUC)
Species: Eragrostis curvula
Database: MapMan bin assignment (PLAZA 5.0)
Identifier: 24.2.2.4
Parent bin: Solute transport > carrier-mediated transport > MFS superfamily

Genes assigned to this bin (6):
EJB05_00052, EJB05_07877, EJB05_19113, EJB05_21115, EJB05_22654, EJB05_52732
